Glutathione biosynthesis in Podospora anserina S mat+

Class: Sulfur metabolism. Proteins placed by automatic annotation (unreviewed entries).

Sub-pathway: glutathione from L-cysteine and L-glutamate
Step 1 of 2: glutamate--cysteine ligase (EC 6.3.2.2). Genes: A0A090CC49
  L-cysteine + L-glutamate + ATP = gamma-L-glutamyl-L-cysteine + ADP + phosphate + H(+) [RHEA:13285]
Step 2 of 2: glutathione synthase (EC 6.3.2.3). Genes: B2AVQ0
  gamma-L-glutamyl-L-cysteine + glycine + ATP = glutathione + ADP + phosphate + H(+) [RHEA:13557]

Not placed at a step:
Other members. Genes: B2B480
